Thiamine diphosphate biosynthesis in Hoyosella subflava DQS3-9A1

Class: Cofactor biosynthesis. Proteins placed by automatic annotation (unreviewed entries).

Sub-pathway: 4-amino-2-methyl-5-diphosphomethylpyrimidine from 5-amino-1-(5-phospho-D-ribosyl)imidazole
Step 2 of 3: hydroxymethylpyrimidine kinase (EC 2.7.1.49); phosphooxymethylpyrimidine kinase (EC 2.7.4.7). Genes: AS9A_0547 (F6EIS7)
  4-amino-5-hydroxymethyl-2-methylpyrimidine + ATP = 4-amino-2-methyl-5-(phosphooxymethyl)pyrimidine + ADP + H(+) [RHEA:23096]
  4-amino-2-methyl-5-(phosphooxymethyl)pyrimidine + ATP = 4-amino-2-methyl-5-(diphosphooxymethyl)pyrimidine + ADP [RHEA:19893]

Sub-pathway: thiamine phosphate from 4-amino-2-methyl-5-diphosphomethylpyrimidine and 4-methyl-5-(2-phosphoethyl)-thiazole
Step 1 of 1: thiamine phosphate synthase (EC 2.5.1.3). Genes: thiE (AS9A_0536, F6EIR6)
  4-methyl-5-(2-phosphooxyethyl)-thiazole + 4-amino-2-methyl-5-(diphosphooxymethyl)pyrimidine + H(+) = thiamine phosphate + diphosphate [RHEA:22328]
  2-(2-carboxy-4-methylthiazol-5-yl)ethyl phosphate + 4-amino-2-methyl-5-(diphosphooxymethyl)pyrimidine + 2 H(+) = thiamine phosphate + CO2 + diphosphate [RHEA:47848]
  2-[(2R,5Z)-2-carboxy-4-methylthiazol-5(2H)-ylidene]ethyl phosphate + 4-amino-2-methyl-5-(diphosphooxymethyl)pyrimidine + 2 H(+) = thiamine phosphate + CO2 + diphosphate [RHEA:47844]

Sub-pathway: thiamine diphosphate from thiamine phosphate
Step 1 of 1: thiamine-phosphate kinase (EC 2.7.4.16). Genes: thiL (AS9A_3176, F6EMR3)
  thiamine phosphate + ATP = thiamine diphosphate + ADP [RHEA:15913]

Not placed at a step:
Member: glycine oxidase (EC 1.4.3.19). Genes: thiO (AS9A_0537, F6EIR8)
  glycine + O2 + H2O = glyoxylate + H2O2 + NH4(+) [RHEA:11532]
Member: phosphomethylpyrimidine synthase (EC 4.1.99.17). Genes: thiC (AS9A_0548, F6EIS8)
  5-amino-1-(5-phospho-beta-D-ribosyl)imidazole + S-adenosyl-L-methionine = 4-amino-2-methyl-5-(phosphooxymethyl)pyrimidine + CO + 5'-deoxyadenosine + formate + L-methionine + 3 H(+) [RHEA:24840]
Member: thiazole synthase (EC 2.8.1.10). Genes: thiG (AS9A_0539, F6EIS0)
  [ThiS sulfur-carrier protein]-C-terminal-Gly-aminoethanethioate + 2-iminoacetate + 1-deoxy-D-xylulose 5-phosphate = [ThiS sulfur-carrier protein]-C-terminal Gly-Gly + 2-[(2R,5Z)-2-carboxy-4-methylthiazol-5(2H)-ylidene]ethyl phosphate + 2 H2O + H(+) [RHEA:26297]
Member: aminopyrimidine aminohydrolase (EC 3.5.99.2). Genes: AS9A_2937 (F6EK26)
  4-amino-5-aminomethyl-2-methylpyrimidine + H2O = 4-amino-5-hydroxymethyl-2-methylpyrimidine + NH4(+) [RHEA:31799]
  thiamine + H2O = 5-(2-hydroxyethyl)-4-methylthiazole + 4-amino-5-hydroxymethyl-2-methylpyrimidine + H(+) [RHEA:17509]
